One carbon pool by folate in unclassified Clostridiales 2 (metagenomic species pangenome msp_0961)
Subsystem of Gut microbiome atlas model msp_0961, a genome-scale metabolic model of unclassified Clostridiales 2 (metagenomic species pangenome msp_0961). It holds 12 reactions.
The model file names no subsystems; reactions are grouped by the subsystem or pathway that their identifiers have in BiGG, VMH, KEGG or MetaCyc, so a group may be only a fragment of its pathway.

1. 5,6,7,8-Tetrahydrofolate:NAD+ oxidoreductase (rxn00684), EC 1.5.1.3
   NADH + H+ + Dihydrofolate -> NAD + Tetrahydrofolate  (cytosol)

2. Formate:tetrahydrofolate ligase (ADP-forming) (rxn00690), EC 3.5.4.9, 6.3.4.3
   ATP + Formate + Tetrahydrofolate -> ADP + Phosphate + 10-Formyltetrahydrofolate  (cytosol)

3. 5,10-Methenyltetrahydrofolate 5-hydrolase(decyclizing) (rxn01211), EC 3.5.4.9, 6.3.4.3
   H2O + 5-10-Methenyltetrahydrofolate <-> H+ + 10-Formyltetrahydrofolate  (cytosol)

4. 10-Formyltetrahydrofolate:L-methionyl-tRNA N-formyltransferase (rxn06538), EC 2.1.2.9
   10-Formyltetrahydrofolate + L-Methionyl-tRNA -> H+ + Tetrahydrofolate + N-Formylmethionyl-tRNA  (cytosol)

5. dihydrofolate reductase (rxn12649), EC 1.5.1.3
   2 NADP + Tetrahydrofolate -> 2 NADPH + 2 H+ + Folate  (cytosol)

6. 5,6,7,8-Tetrahydrofolate:NAD+ oxidoreductase (rxn14120), EC 1.5.1.3
   2 NAD + Tetrahydrofolate <-> 2 NADH + 2 H+ + Folate  (cytosol)

7. 5,6,7,8-Tetrahydrofolate:NADP+ oxidoreductase (rxn00686), EC 1.5.1.3
   NADPH + H+ + Dihydrofolate -> NADP + Tetrahydrofolate  (cytosol)

8. 5,10-methylenetetrahydrofolate:NADP+ oxidoreductase (rxn00907), EC 1.5.1.5
   NADP + 5-10-Methylenetetrahydrofolate <-> NADPH + 5-10-Methenyltetrahydrofolate  (cytosol)

9. rxn03005, EC 2.1.2.2
   H2O + 5-10-Methenyltetrahydrofolate + GAR -> 2 H+ + Tetrahydrofolate + N-Formyl-GAR  (cytosol)

10. Dihydrofolate:NAD+ oxidoreductase (rxn01601), EC 1.5.1.3
   NAD + Dihydrofolate -> NADH + H+ + Folate  (cytosol)

11. Dihydrofolate:NADP+ oxidoreductase (rxn01602), EC 1.5.1.3
   NADP + Dihydrofolate -> NADPH + H+ + Folate  (cytosol)

12. 5-methyltetrahydrofolate:NAD+ oxidoreductase (rxn04954), EC 1.5.1.20
   NADH + H+ + 5-10-Methylenetetrahydrofolate -> NAD + 5-Methyltetrahydrofolate  (cytosol)